A KEGG organism pathway
Organism: Nocardioidaceae bacterium TYQ2 (Prokaryotes > Bacteria > Actinomycetota > unclassified Nocardioidaceae)
The steps and any description are KEGG's general ones. This genome's genes are matched to them by orthology.

Reactions:
Benzoyl phosphate => Benzoate. Benzoyl phosphate + H2O <=> Benzoate + Orthophosphate (R01421, EC 3.6.1.7). Catalysed by acylphosphatase: KLP28_03060, KLP28_03065.
3,4-Dihydroxybenzoate => 4-Carboxy-2-hydroxymuconate semialdehyde. 3,4-Dihydroxybenzoate + Oxygen <=> 4-Carboxy-2-hydroxymuconate semialdehyde (R01632, EC 1.13.11.8). Catalysed by protocatechuate 4,5-dioxygenase, beta chain: KLP28_07270.
Thiobenzamide => Thiobenzamide S-oxide. Thiobenzamide + Oxygen + NADPH + H+ <=> Thiobenzamide S-oxide + NADP+ + H2O (R07836, EC 1.14.13.-). Catalysed by monooxygenase: KLP28_07030.
Thiobenzamide S-oxide => Thiobenzamide S,S-dioxide. Thiobenzamide S-oxide + NADPH + H+ + Oxygen <=> Thiobenzamide S,S-dioxide + NADP+ + H2O (R07837, EC 1.14.13.-). Catalysed by monooxygenase: KLP28_07030.
Benzonitrile => Benzoate. Benzonitrile + 2 H2O <=> Benzoate + Ammonia (R05591, EC 3.5.5.1). Catalysed by nitrilase: KLP28_17240.
Benzamide => Benzoate. Benzamide + H2O <=> Benzoate + Ammonia (R05590, EC 3.5.1.4). Catalysed by amidase: KLP28_01415, KLP28_03045, KLP28_12885.
3-O-Methylgallate => 2-Pyrone-4,6-dicarboxylate. 3-O-Methylgallate + Oxygen <=> 2-Pyrone-4,6-dicarboxylate + Methanol (R04280, EC 1.13.11.8). Catalysed by protocatechuate 4,5-dioxygenase, beta chain: KLP28_07270.
Gallate => (1E)-4-Oxobut-1-ene-1,2,4-tricarboxylate. Gallate + Oxygen <=> (1E)-4-Oxobut-1-ene-1,2,4-tricarboxylate (R09565, EC 1.13.11.8). Catalysed by protocatechuate 4,5-dioxygenase, beta chain: KLP28_07270.
3-O-Methylgallate => 4-Carboxy-2-hydroxy-6-methoxy-6-oxohexa-2,4-dienoate. 3-O-Methylgallate + Oxygen <=> 4-Carboxy-2-hydroxy-6-methoxy-6-oxohexa-2,4-dienoate (R09272, EC 1.13.11.8). Catalysed by protocatechuate 4,5-dioxygenase, beta chain: KLP28_07270.

This pathway is Aminobenzoate degradation - Nocardioidaceae bacterium TYQ2.
KEGG pathway nbt00627
Class: Metabolism > Xenobiotics biodegradation and metabolism
